Organism: Thioploca ingrica. Proteins placed by automatic annotation (unreviewed entries).

Sub-pathway: protein N(6)-(lipoyl)lysine from octanoyl-[acyl-carrier-protein]
Step 1 of 2: lipoyl(octanoyl) transferase (EC 2.3.1.181). Genes: lipB (THII_1474, A0A090BUV6)
  octanoyl-[ACP] + L-lysyl-[protein] = N(6)-octanoyl-L-lysyl-[protein] + holo-[ACP] + H(+) [RHEA:17665]
Step 2 of 2: lipoyl synthase (EC 2.8.1.8). Genes: lipA (THII_1473, A0A090AL13)
  [[Fe-S] cluster scaffold protein carrying a second [4Fe-4S](2+) cluster] + N(6)-octanoyl-L-lysyl-[protein] + 2 oxidized [2Fe-2S]-[ferredoxin] + 2 S-adenosyl-L-methionine + 4 H(+) = [[Fe-S] cluster scaffold protein] + N(6)-[(R)-dihydrolipoyl]-L-lysyl-[protein] + 4 Fe(3+) + 2 hydrogen sulfide + 2 5'-deoxyadenosine + 2 L-methionine + 2 reduced [2Fe-2S]-[ferredoxin] [RHEA:16585]

Pathway: protein lipoylation via endogenous pathway (protein modification) in Thioploca ingrica.
